Tetrahydrofolate biosynthesis in Methylophaga thiooxydans DMS010

Class: Cofactor biosynthesis. Proteins placed by automatic annotation (unreviewed entries).

Sub-pathway: 2-amino-4-hydroxy-6-hydroxymethyl-7,8-dihydropteridine diphosphate from 7,8-dihydroneopterin triphosphate
Step 3 of 4: dihydroneopterin aldolase (EC 4.1.2.25); 7,8-dihydroneopterin epimerase (EC 5.1.99.8). Genes: folB (MDMS009_1335, C0N581)
  7,8-dihydroneopterin = 6-hydroxymethyl-7,8-dihydropterin + glycolaldehyde [RHEA:10540]
  7,8-dihydroneopterin = 7,8-dihydromonapterin [RHEA:45328]

Sub-pathway: 7,8-dihydrofolate from 2-amino-4-hydroxy-6-hydroxymethyl-7,8-dihydropteridine diphosphate and 4-aminobenzoate
Step 2 of 2: tetrahydrofolate synthase (EC 6.3.2.17); dihydrofolate synthase (EC 6.3.2.12). Genes: MDMS009_2399 (C0N869)
  (6S)-5,6,7,8-tetrahydrofolyl-(gamma-L-Glu)(n) + L-glutamate + ATP = (6S)-5,6,7,8-tetrahydrofolyl-(gamma-L-Glu)(n+1) + ADP + phosphate + H(+) [RHEA:10580]
  7,8-dihydropteroate + L-glutamate + ATP = 7,8-dihydrofolate + ADP + phosphate + H(+) [RHEA:23584]
  10-formyltetrahydrofolyl-(gamma-L-Glu)(n) + L-glutamate + ATP = 10-formyltetrahydrofolyl-(gamma-L-Glu)(n+1) + ADP + phosphate + H(+) [RHEA:51904]
  (6R)-5,10-methylenetetrahydrofolyl-(gamma-L-Glu)(n) + L-glutamate + ATP = (6R)-5,10-methylenetetrahydrofolyl-(gamma-L-Glu)(n+1) + ADP + phosphate + H(+) [RHEA:51912]

Sub-pathway: 5,6,7,8-tetrahydrofolate from 7,8-dihydrofolate
Step 1 of 1: dihydrofolate reductase (EC 1.5.1.3). Genes: folA (MDMS009_1507, C0N5C2)
  (6S)-5,6,7,8-tetrahydrofolate + NADP(+) = 7,8-dihydrofolate + NADPH + H(+) [RHEA:15009]

Not placed at a step:
Other members. Genes: folK (MDMS009_2375, C0N850)
